# Phenazine biosynthesis - Parerythrobacter aurantius
KEGG pathway paui00405
Organism: Parerythrobacter aurantius (Prokaryotes > Bacteria > Alphaproteobacteria > Parerythrobacter)
The steps and any description are KEGG's general ones. This genome's genes are matched to them by orthology.
Only part of this genome's gene assignments is listed here.
Class: Metabolism > Biosynthesis of other secondary metabolites

Reactions
  Chorismate => Anthranilate. Chorismate + L-Glutamine <=> Anthranilate + Pyruvate + L-Glutamate (R00986, EC 4.1.3.27). Catalysed by anthranilate synthase component II: WAB17_11690.
